Nucleotide Salvage Pathway in Halomonas ilicicola DSM 19980
Subsystem of EMBL GEMs Halomonas ilicicola DSM 19980, a genome-scale metabolic model of Halomonas ilicicola DSM 19980. It holds 89 reactions and 62 genes.
The model file names no subsystems; reactions are grouped by the subsystem or pathway that their identifiers have in BiGG, VMH, KEGG or MetaCyc, so a group may be only a fragment of its pathway.

reaction | equation | compartment | EC | gene rule | PMID
Adenylate kinase | AMP + ATP ⇌ 2 ADP | cytosol | 2.7.4.3 | WP_072819782.1 | -
Adentylate kinase (GTP) | AMP + GTP ⇌ ADP + GDP | cytosol | 2.7.4.4 | WP_072819782.1 | -
Adenylate cyclase | ATP → CAMP + Diphosphate | cytosol | 4.6.1.1 | - | -
3',5'-cyclic-nucleotide phosphodiesterase | CAMP + H2O → AMP + H+ | cytosol | 3.1.4.53 | WP_072818785.1 or WP_072824985.1 or WP_084671705.1 | -
Ap4A synthetase | 2 ATP + H+ → P1,P4-Bis(5'-adenosyl) tetraphosphate + Diphosphate | cytosol | 2.7.7 | WP_072825660.1 | -
Ap4A hydrolase | P1,P4-Bis(5'-adenosyl) tetraphosphate + H2O → 2 ADP + 2 H+ | cytosol | 3.6.1.41 | WP_072819637.1 | -
ATP amine hydrolysis (spontaneous) | ATP + H+ + H2O → ITP + Ammonium | cytosol | 3.5.4.18 | none (spontaneous) | -
Adentylate kinase (ITP) | AMP + ITP ⇌ ADP + IDP | cytosol | - | WP_072819782.1 | -
Nucleoside-triphosphatase (ITP) | H2O + ITP → H+ + IDP + Phosphate | cytosol | 3.6.1.5 | WP_072818506.1 | -
Nucleoside triphosphate pyrophosphorylase (itp) | H2O + ITP → H+ + IMP + Diphosphate | cytosol | 3.6.1.8 | WP_072820280.1 | -
5'-nucleotidase (IMP) | H2O + IMP → Inosine + Phosphate | cytosol | 3.1.3.5 | WP_072818974.1 | -
Inosine hydrolase | H2O + Inosine → Hypoxanthine + D-Ribose | cytosol | 3.2.2.8 | WP_072821167.1 or WP_084671099.1 | -
Hypoxanthine dehydrogenase | H2O + Hypoxanthine + Nicotinamide adenine dinucleotide → H+ + Nicotinamide adenine dinucleotide - reduced + Xanthine | cytosol | 1.17.1.4 | WP_072818512.1 or WP_072823152.1 or WP_072823349.1 or (WP_072824209.1 and WP_072824211.1) | -
Purine-nucleoside phosphorylase (Xanthosine) | Phosphate + Xanthosine ⇌ Alpha-D-Ribose 1-phosphate + Xanthine | cytosol | 2.4.2.1 | WP_072818704.1 | -
Purine-nucleoside phosphorylase (Adenosine) | Adenosine + Phosphate ⇌ Adenine + Alpha-D-Ribose 1-phosphate | cytosol | 2.4.2.1 | WP_072818704.1 | -
Adenine phosphoribosyltransferase | Adenine + 5-Phospho-alpha-D-ribose 1-diphosphate → AMP + Diphosphate | cytosol | 2.4.2.8 | WP_072822097.1 | -
Purine-nucleoside phosphorylase (Deoxyadenosine) | Deoxyadenosine + Phosphate ⇌ 2-Deoxy-D-ribose 1-phosphate + Adenine | cytosol | 2.4.2.1 | WP_072818704.1 | -
Deoxyuridine phosphorylase | Deoxyuridine + Phosphate ⇌ 2-Deoxy-D-ribose 1-phosphate + Uracil | cytosol | 2.4.2.4 | WP_072818704.1 or WP_072818709.1 | -
Purine-nucleoside phosphorylase (Deoxyguanosine) | Deoxyguanosine + Phosphate ⇌ 2-Deoxy-D-ribose 1-phosphate + Guanine | cytosol | 2.4.2.4 | WP_072818704.1 | -
Purine-nucleoside phosphorylase (Deoxyinosine) | Deoxyinosine + Phosphate ⇌ 2-Deoxy-D-ribose 1-phosphate + Hypoxanthine | cytosol | 2.4.2.4 | WP_072818704.1 | -
Thymidine phosphorylase | Phosphate + Thymidine ⇌ 2-Deoxy-D-ribose 1-phosphate + Thymine | cytosol | 2.4.2.4 | WP_072818709.1 | -
Hypoxanthine phosphoribosyltransferase (Hypoxanthine) | Hypoxanthine + 5-Phospho-alpha-D-ribose 1-diphosphate → IMP + Diphosphate | cytosol | 2.4.2.8 | WP_072818858.1 or WP_072822043.1 or WP_072822095.1 | -
Purine-nucleoside phosphorylase (Inosine) | Inosine + Phosphate ⇌ Hypoxanthine + Alpha-D-Ribose 1-phosphate | cytosol | 2.4.2.15 | WP_072818704.1 | -
Purine-nucleoside phosphorylase (Guanosine) | Guanosine + Phosphate ⇌ Guanine + Alpha-D-Ribose 1-phosphate | cytosol | 2.4.2.15 | WP_072818704.1 | -
Guanine deaminase | Guanine + H+ + H2O → Ammonium + Xanthine | cytosol | 3.5.4.3 | WP_072819384.1 or WP_072824295.1 | -
Xanthine dehydrogenase | H2O + Nicotinamide adenine dinucleotide + Xanthine → H+ + Nicotinamide adenine dinucleotide - reduced + Urate | cytosol | 1.17.1.4 | WP_072818512.1 or WP_072823152.1 or WP_072823349.1 or (WP_072824209.1 and WP_072824211.1) | -
Xanthine phosphoribosyltransferase | 5-Phospho-alpha-D-ribose 1-diphosphate + Xanthine → Diphosphate + Xanthosine 5'-phosphate | cytosol | 2.4.2.8 | WP_072818858.1 or WP_072822095.1 | -
5'-nucleotidase (XMP) | H2O + Xanthosine 5'-phosphate → Phosphate + Xanthosine | cytosol | 3.1.3.5 | WP_072818974.1 | -
Xanthosine hydrolase | H2O + Xanthosine → D-Ribose + Xanthine | cytosol | 3.2.2.1 | WP_072821167.1 or WP_084671099.1 | -
Guanine phosphoribosyltransferase | Guanine + 5-Phospho-alpha-D-ribose 1-diphosphate → GMP + Diphosphate | cytosol | 2.4.2.8 | WP_072818858.1 or WP_072822043.1 or WP_072822095.1 | -
Guanylate kinase (GMP:ATP) | ATP + GMP ⇌ ADP + GDP | cytosol | 2.7.4.8 | WP_072819316.1 or WP_072820803.1 | -
5'-nucleotidase (GMP) | GMP + H2O → Guanosine + Phosphate | cytosol | 3.1.3.5 | WP_072818974.1 | -
Dihydrouracil dehydrogenase (NAD) | 5,6-dihydrouracil + Nicotinamide adenine dinucleotide ⇌ H+ + Nicotinamide adenine dinucleotide - reduced + Uracil | cytosol | 1.3.1.1 | - | -
Uracil phosphoribosyltransferase | 5-Phospho-alpha-D-ribose 1-diphosphate + Uracil → Diphosphate + UMP | cytosol | 2.4.2.9 | WP_072820193.1 or WP_072822090.1 | -
5'-nucleotidase (UMP) | H2O + UMP → Phosphate + Uridine | cytosol | 3.1.3.5 | WP_072818974.1 or WP_072822500.1 | -
UMP kinase | ATP + UMP ⇌ ADP + UDP | cytosol | 2.7.4.4 | WP_072820066.1 or WP_072822279.1 | -
Cytosine deaminase | Cytosine + H+ + H2O → Ammonium + Uracil | cytosol | 3.5.4.1 | WP_072819849.1 or WP_072823518.1 | -
Cytidylate kinase (CMP) | ATP + CMP ⇌ ADP + CDP | cytosol | 2.7.4.25 | WP_072822279.1 | -
Nucleoside-diphosphate kinase (ATP:CDP) | ATP + CDP ⇌ ADP + CTP | cytosol | 2.7.4.6 | WP_072819156.1 or WP_072819782.1 | -
Nucleoside-triphosphatase (CTP) | CTP + H2O → CDP + H+ + Phosphate | cytosol | 3.6.1.5 | WP_072818506.1 | -
Ribonucleoside-diphosphate reductase (CDP) | CDP + Reduced thioredoxin → DCDP + H2O + Oxidized thioredoxin | cytosol | 1.17.4.1 | WP_072818732.1 or WP_072821839.1 or (WP_072823339.1 and WP_072825530.1) | -
Cytidylate kinase (dCMP) | ATP + DCMP ⇌ ADP + DCDP | cytosol | 2.7.4.25 | WP_072822279.1 | -
Nucleoside-diphosphate kinase (ATP:dCDP) | ATP + DCDP ⇌ ADP + DCTP | cytosol | 2.7.4.6 | WP_072819156.1 or WP_072819782.1 | -
DCTP deaminase | DCTP + H+ + H2O → DUTP + Ammonium | cytosol | 3.5.4.13 | WP_072822134.1 | -
DUTP diphosphatase | DUTP + H2O → DUMP + H+ + Diphosphate | cytosol | 3.6.1.23 | WP_072820110.1 | -
5'-nucleotidase (dUMP) | DUMP + H2O → Deoxyuridine + Phosphate | cytosol | 3.1.3.89 | WP_072818974.1 or WP_072822500.1 | -
Thymidylate synthase | DUMP + 5,10-Methylenetetrahydrofolate → 7,8-Dihydrofolate + DTMP | cytosol | 2.1.1.45 | WP_072818829.1 | -
DTMP kinase | ATP + DTMP ⇌ ADP + DTDP | cytosol | 2.7.4.9 | WP_072824149.1 | -
Nucleoside-diphosphate kinase (ATP:dTDP) | ATP + DTDP ⇌ ADP + DTTP | cytosol | 2.7.4.6 | WP_072819156.1 or WP_072819782.1 | -
Nucleoside triphosphate pyrophosphorylase (dttp) | DTTP + H2O → DTMP + H+ + Diphosphate | cytosol | 3.6.1.19 | WP_072824594.1 | -
5'-nucleotidase (dTMP) | DTMP + H2O → Phosphate + Thymidine | cytosol | 3.1.3.89 | WP_072818974.1 or WP_072822500.1 | -
Nucleoside-diphosphate kinase (ATP:dUDP) | ATP + DUDP ⇌ ADP + DUTP | cytosol | 2.7.4.6 | WP_072819156.1 or WP_072819782.1 | -
Nucleoside triphosphate pyrophosphorylase (dctp) | DCTP + H2O → DCMP + H+ + Diphosphate | cytosol | 3.6.1.65 | WP_072823898.1 or WP_072824594.1 | -
5'-nucleotidase (dCMP) | DCMP + H2O → Deoxycytidine + Phosphate | cytosol | 3.1.3.89 | WP_072818974.1 | -
Deoxycytidine deaminase | Deoxycytidine + H+ + H2O → Deoxyuridine + Ammonium | cytosol | 3.5.4.5 | WP_072818702.1 | -
Nucleoside triphosphate pyrophosphorylase (ctp) | CTP + H2O → CMP + H+ + Diphosphate | cytosol | 3.6.1.8 | WP_072823898.1 or WP_072824594.1 | -
Diguanylate cyclase | 2 GTP → 2 Diphosphate + Cyclic diguanosine monophosphate | cytosol | - | WP_072819177.1 or WP_072820594.1 or WP_072821014.1 or WP_072822147.1 or WP_072822174.1 or WP_072822566.1 or WP_072822988.1 or WP_072823914.1 or WP_072823916.1 or WP_072824563.1 or WP_084671030.1 or WP_084671705.1 or WP_084671825.1 | -
GTP amine hydrolysis (spontaneous) | GTP + H+ + H2O → Ammonium + XTP | cytosol | - | none (spontaneous) | -
Nucleoside triphosphate pyrophosphorylase (xtp) | H2O + XTP → H+ + Diphosphate + Xanthosine 5'-phosphate | cytosol | 3.6.1.66 | WP_072820280.1 | -
Linear diguanylate phosphodiesterase | H2O + 5-Phosphoguanylyl(3->5)guanosine → 2 GMP + H+ | cytosol | - | - | -
Nucleoside-diphosphate kinase (ATP:GDP) | ATP + GDP ⇌ ADP + GTP | cytosol | 2.7.4.6 | WP_072819156.1 or WP_072819782.1 | -
Nucleoside-diphosphate kinase (ATP:UDP) | ATP + UDP ⇌ ADP + UTP | cytosol | 2.7.4.6 | WP_072819156.1 or WP_072819782.1 | -
Nucleoside triphosphate pyrophosphorylase (utp) | H2O + UTP → H+ + Diphosphate + UMP | cytosol | 3.6.1.8 | WP_072824594.1 | -
Nicotinate-nucleotide adenylyltransferase | ATP + H+ + Nicotinate D-ribonucleotide ⇌ Deamino-NAD+ + Diphosphate | cytosol | 2.7.7.18 | WP_072821159.1 or WP_072823733.1 | -
5'-nucleotidase (CMP) | CMP + H2O → Cytidine + Phosphate | cytosol | 3.1.3.91 | WP_072818974.1 | -
Cytidine deaminase | Cytidine + H+ + H2O → Ammonium + Uridine | cytosol | 3.5.4.5 | WP_072818702.1 | -
5'-nucleotidase (AMP) | AMP + H2O → Adenosine + Phosphate | cytosol | 3.1.3.5 | WP_072818974.1 | -
Adenosine deaminase | Adenosine + H+ + H2O → Inosine + Ammonium | cytosol | 3.5.4.4 | WP_072824215.1 | -
Adenosine kinase | Adenosine + ATP → ADP + AMP + H+ | cytosol | 2.7.1.74 | WP_072819782.1 | -
Nucleoside-triphosphatase (GTP) | GTP + H2O → GDP + H+ + Phosphate | cytosol | 3.6.5.6 | WP_072818506.1 | -
Nucleoside triphosphate pyrophosphorylase (gtp) | GTP + H2O → GMP + H+ + Diphosphate | cytosol | 3.6.1.8 | WP_072823898.1 or WP_072824594.1 | -
Nucleoside triphosphate pyrophosphorylase (atp) | ATP + H2O → AMP + H+ + Diphosphate | cytosol | 3.6.1.8 | WP_072824594.1 | -
Ribonucleoside-diphosphate reductase (ADP) | ADP + Reduced thioredoxin → DADP + H2O + Oxidized thioredoxin | cytosol | 1.17.4.1 | WP_072818732.1 or WP_072821839.1 or (WP_072823339.1 and WP_072825530.1) | -
Deoxyadenylate kinase | ATP + DAMP ⇌ ADP + DADP | cytosol | 2.7.4.3 | WP_072819633.1 or WP_072819782.1 | -
Nucleoside-diphosphate kinase (ATP:dADP) | ATP + DADP ⇌ ADP + DATP | cytosol | 2.7.4.6 | WP_072819156.1 or WP_072819782.1 | -
DATP amine hydrolysis (spontaneous) | DATP + H+ + H2O → DITP + Ammonium | cytosol | - | none (spontaneous) | -
Nucleoside triphosphate pyrophosphorylase (ditp) | DITP + H2O → DIMP + H+ + Diphosphate | cytosol | 3.6.1.66 | WP_072820280.1 | -
5'-nucleotidase (dIMP) | DIMP + H2O → Deoxyinosine + Phosphate | cytosol | - | WP_072818974.1 | -
Nucleoside triphosphate pyrophosphorylase (datp) | DATP + H2O → DAMP + H+ + Diphosphate | cytosol | 3.6.1.19 | WP_072824594.1 | -
5'-nucleotidase (dAMP) | DAMP + H2O → Deoxyadenosine + Phosphate | cytosol | 3.1.3.89 | WP_072818974.1 | -
Deoxyadenosine deaminase | Deoxyadenosine + H+ + H2O → Deoxyinosine + Ammonium | cytosol | 3.5.4.4 | WP_072824215.1 | -
Ribonucleoside-diphosphate reductase (GDP) | GDP + Reduced thioredoxin → DGDP + H2O + Oxidized thioredoxin | cytosol | 1.17.4.1 | WP_072818732.1 or WP_072821839.1 or (WP_072823339.1 and WP_072825530.1) | -
Deoxyguanylate kinase (dGMP:ATP) | ATP + DGMP ⇌ ADP + DGDP | cytosol | 2.7.4.8 | WP_072819316.1 or WP_072820803.1 | -
Nucleoside-diphosphate kinase (ATP:dGDP) | ATP + DGDP ⇌ ADP + DGTP | cytosol | 2.7.4.6 | WP_072819156.1 or WP_072819782.1 | -
Nucleoside triphosphate pyrophosphorylase (dgtp) | DGTP + H2O → DGMP + H+ + Diphosphate | cytosol | 3.6.1.19 | WP_072823898.1 or WP_072824594.1 | -
5'-nucleotidase (dGMP) | DGMP + H2O → Deoxyguanosine + Phosphate | cytosol | 3.1.3.89 | WP_072818974.1 | -
Nucleoside triphosphate tripolyhydrolase | DGTP + H2O → Deoxyguanosine + Inorganic triphosphate | cytosol | 3.1.5.1 | WP_072823219.1 | -
Ribonucleoside-diphosphate reductase (UDP) | Reduced thioredoxin + UDP → DUDP + H2O + Oxidized thioredoxin | cytosol | 1.17.4.1 | WP_072818732.1 or WP_072821839.1 or (WP_072823339.1 and WP_072825530.1) | -
Ribonucleoside triphosphate reductase  ATP | ATP + Reduced thioredoxin → DATP + H2O + Oxidized thioredoxin | cytosol | 1.17.4.2 | - | -